Biotin biosynthesis in Delftia acidovorans SPH-1

Genome GCF_000018665.1 (Betaproteobacteria); 7 of 8 orthologous groups present.

- UbiE, Ubiquinone/menaquinone biosynthesis C-methylase UbiE/MenG (COG2226): DACI_RS12440 (WP_012204407.1, 238 aa), DACI_RS13315 (WP_012204537.1, 210 aa), DACI_RS24735 (WP_043782509.1, 276 aa), DACI_RS27630 (WP_012207259.1, 243 aa), DACI_RS30570 (WP_012207840.1, 194 aa)
- CypX, Cytochrome P450 (COG2124; EC 1.14.14.46): DACI_RS03505 (WP_012202619.1, 794 aa), DACI_RS18335 (WP_080518242.1, 496 aa)
- BioF, 7-keto-8-aminopelargonate synthetase (COG0156; EC 2.3.1.47): DACI_RS09120 (WP_012203757.1, 405 aa)
- BioA, Adenosylmethionine-8-amino-7-oxononanoate aminotransferase (COG0161; EC 2.6.1.62): DACI_RS09130 (WP_012203759.1, 440 aa), DACI_RS14025 (WP_012204645.1, 447 aa), DACI_RS30455 (WP_043783060.1, 452 aa)
- BioD, Dethiobiotin synthetase (COG0132; EC 6.3.3.3): DACI_RS09125 (WP_012203758.1, 233 aa)
- BioB, Biotin synthase (COG0502; EC 2.8.1.6): DACI_RS18990 (WP_012205605.1, 353 aa)
- BirA2, Biotin-protein ligase (COG0340; EC 6.3.4.15): DACI_RS04495 (WP_012202814.1, 276 aa)
Not found in this genome: BioW (COG1424)
